Organism: Brevundimonas variabilis. Proteins placed by automatic annotation (unreviewed entries).

Sub-pathway: pyridoxal 5'-phosphate from pyridoxine 5'-phosphate
Step 1 of 1: pyridoxal 5'-phosphate synthase (EC 1.4.3.5). Genes: pdxH (GGR13_001129, A0A7W9CH48)
  pyridoxine 5'-phosphate + O2 = pyridoxal 5'-phosphate + H2O2 [RHEA:15149]
  pyridoxamine 5'-phosphate + O2 + H2O = pyridoxal 5'-phosphate + H2O2 + NH4(+) [RHEA:15817]

Pathway: pyridoxal 5'-phosphate salvage (cofactor metabolism) in Brevundimonas variabilis.
